Adenosylcobalamin biosynthesis in Sphingomonas jatrophae

Class: Cofactor biosynthesis. Proteins placed by automatic annotation (unreviewed entries).

Sub-pathway: adenosylcobalamin from cob(II)yrinate a,c-diamide
Step 2 of 7: corrinoid adenosyltransferase (EC 2.5.1.17). Genes: SAMN05192580_3167 (A0A1I6LR87)
  2 cob(II)yrinate a,c diamide + reduced [electron-transfer flavoprotein] + 2 ATP = 2 adenosylcob(III)yrinate a,c-diamide + 2 triphosphate + oxidized [electron-transfer flavoprotein] + 3 H(+) [RHEA:11528]
  2 cob(II)alamin + reduced [electron-transfer flavoprotein] + 2 ATP = 2 adenosylcob(III)alamin + 2 triphosphate + oxidized [electron-transfer flavoprotein] + 3 H(+) [RHEA:28671]
Step 2 of 7: corrinoid adenosyltransferase (EC 2.5.1.17). Genes: SAMN05192580_0078 (A0A1I6JBX4)
  2 cob(II)alamin + reduced [electron-transfer flavoprotein] + 2 ATP = 2 adenosylcob(III)alamin + 2 triphosphate + oxidized [electron-transfer flavoprotein] + 3 H(+) [RHEA:28671]
  2 cob(II)yrinate a,c diamide + reduced [electron-transfer flavoprotein] + 2 ATP = 2 adenosylcob(III)yrinate a,c-diamide + 2 triphosphate + oxidized [electron-transfer flavoprotein] + 3 H(+) [RHEA:11528]
Step 5 of 7: adenosylcobinamide-phosphate guanylyltransferase (EC 2.7.7.62); adenosylcobinamide kinase (EC 2.7.1.156). Genes: SAMN05192580_0839 (A0A1I6JTE8)
  adenosylcob(III)inamide phosphate + GTP + H(+) = adenosylcob(III)inamide-GDP + diphosphate [RHEA:22712]
  adenosylcob(III)inamide + GTP = adenosylcob(III)inamide phosphate + GDP + H(+) [RHEA:15765]
  adenosylcob(III)inamide + ATP = adenosylcob(III)inamide phosphate + ADP + H(+) [RHEA:15769]
Step 7 of 7: adenosylcobinamide-GDP ribazoletransferase (EC 2.7.8.26). Genes: cobS (SAMN05192580_0067, A0A1I6JBN0)
  alpha-ribazole 5'-phosphate + adenosylcob(III)inamide-GDP = adenosylcob(III)alamin 5'-phosphate + GMP + H(+) [RHEA:23560]
  alpha-ribazole + adenosylcob(III)inamide-GDP = adenosylcob(III)alamin + GMP + H(+) [RHEA:16049]

Not placed at a step:
Other members. Genes: cobQ (SAMN05192580_0068, A0A1I6JBI8), cobD (SAMN05192580_0069, A0A1I6JBQ4)
